Gut microbiome atlas model msp_0424: Starch and sucrose metabolism
Organism: unclassified Christensenellaceae-Catabacteriaceae (metagenomic species pangenome msp_0424)
16 reactions.
The model file names no subsystems; reactions are grouped by the subsystem or pathway that their identifiers have in BiGG, VMH, KEGG or MetaCyc, so a group may be only a fragment of its pathway.

1. beta-D-Glucoside glucohydrolase, EC 3.2.1.21
   H2O + CELB → 2 beta-D-Glucose  (cytosol)

2. 1,4-beta-D-Glucan glucohydrolase, EC 3.2.1.74, 3.2.1.21
   H2O + CELB → 2 D-Glucose  (cytosol)

3. Amylomaltase (maltotriose), EC 2.4.1.25
   Maltose + Amylotriose ⇌ D-Glucose + Maltotetraose  (cytosol)

4. Amylomaltase (maltotetraose), EC 2.4.1.25
   Maltose + Maltotetraose ⇌ D-Glucose + Maltopentaose  (cytosol)

5. Amylomaltase (maltopentaose), EC 2.4.1.25
   Maltose + Maltopentaose ⇌ D-Glucose + Maltohexaose  (cytosol)

6. UDP-D-glucuronate carboxy-lyase, EC 4.1.1.35
   H+ + UDPglucuronate ⇌ CO2 + UDP-xylose  (cytosol)

7. UDPglucuronate 4-epimerase, EC 5.1.3.6
   UDPglucuronate ⇌ UDPgalacturonate  (cytosol)

8. beta-D-Glucose 1-phosphate 1,6-phosphomutase, EC 5.4.2.6
   beta-D-Glucose 1-phosphate ⇌ beta-D-Glucose 6-phosphate  (cytosol)

9. Sucrose 6-phosphate fructohydrolase, EC 3.2.1.26
   H2O + 6-Phosphosucrose → D-glucose-6-phosphate + D-Fructose  (cytosol)

10. Dextrin 6-alpha-D-glucanohydrolase, EC 3.2.1.33
   H2O + Starch → D-Glucose + Amylose  (cytosol)

11. 1,4-alpha-D-Glucan:orthophosphate alpha-D-glucosyltransferase, EC 2.4.1.1
   Phosphate + H+ + Starch ⇌ Glucose-1-phosphate + Amylose  (cytosol)

12. ATP:alpha-D-glucose-1-phosphate adenyltransferase, EC 2.7.7.27
   ATP + Glucose-1-phosphate ⇌ PPi + ADPglucose  (cytosol)

13. Cyclomaltodextrin dextrin-hydrolase (decyclizing), EC 3.2.1.54
   H2O + Cyclomaltodextrin → Maltodextrin  (cytosol)

14. D-Glucoside glucohydrolase, EC 3.2.1.21
   H2O + D-Glucoside → D-Glucose + ROH  (cytosol)

15. 1,4-alpha-D-Glucan maltohydrolase, EC 3.2.1.2
   Starch → 4 D-Glucose + Maltose  (cytosol)

16. alpha-D-Glucoside glucohydrolase, EC 3.2.1.20
   H2O + Maltose → 2 D-Glucose  (cytosol)